# Mismatch repair - Parasedimentitalea marina
KEGG pathway sedi03430
Organism: Parasedimentitalea marina (Prokaryotes > Bacteria > Alphaproteobacteria > Parasedimentitalea)
Projected from a reference pathway through KEGG orthologs, so not all of it need apply to this organism.
Class: Genetic Information Processing > Replication and repair

Genes
- mutS (EBB79_20625): DNA mismatch repair protein MutS [K03555]
- mutL (EBB79_19220): DNA mismatch repair endonuclease MutL [K03572]
- EBB79_06095: DNA helicase II [K03657; EC 5.6.2.4]
- EBB79_15345: exodeoxyribonuclease VII large subunit [K03601; EC 3.1.11.6]
- EBB79_20115: exodeoxyribonuclease VII small subunit [K03602; EC 3.1.11.6]
- recJ (EBB79_05690): single-stranded-DNA-specific exonuclease RecJ [K07462; EC 3.1.-.-]
- ssb (EBB79_11050): single-stranded DNA-binding protein [K03111]
- EBB79_17305: DNA polymerase III subunit alpha [K02337; EC 2.7.7.7]
- EBB79_00010: DNA polymerase III subunit beta [K02338; EC 2.7.7.7]
- EBB79_18250: DNA polymerase III subunit gamma/tau [K02343; EC 2.7.7.7]
- EBB79_19590: DNA polymerase III subunit delta [K02340; EC 2.7.7.7]
- EBB79_04930: DNA polymerase III subunit delta' [K02341; EC 2.7.7.7]
- EBB79_12350: exonuclease [K02342; EC 2.7.7.7]
- dnaQ (EBB79_20710): DNA polymerase III subunit epsilon [K02342; EC 2.7.7.7]
- EBB79_09605: DNA polymerase III subunit chi [K02339; EC 2.7.7.7]
- ligA (EBB79_10920): NAD-dependent DNA ligase LigA [K01972; EC 6.5.1.2]
- EBB79_08170: DNA adenine methylase [K06223; EC 2.1.1.72]
